Gluconeogenesis in Thermococcus guaymasensis DSM 11113

Class: Carbohydrate biosynthesis. Proteins placed by automatic annotation (unreviewed entries).

Member: phosphoenolpyruvate carboxykinase (GTP) (EC 4.1.1.32). Genes: pckG (X802_01805, A0A0X1KIJ7)
  oxaloacetate + GTP = phosphoenolpyruvate + GDP + CO2 [RHEA:10388]
Member: fructose-bisphosphatase (EC 3.1.3.11); fructose-bisphosphate aldolase (EC 4.1.2.13). Genes: fbp (X802_04460, A0A0X1KJT5)
  beta-D-fructose 1,6-bisphosphate + H2O = beta-D-fructose 6-phosphate + phosphate [RHEA:11064]
  beta-D-fructose 1,6-bisphosphate = D-glyceraldehyde 3-phosphate + dihydroxyacetone phosphate [RHEA:14729]
Member: pyruvate, water dikinase (EC 2.7.9.2). Genes: X802_09095 (A0A0X1KLZ0)
  pyruvate + ATP + H2O = phosphoenolpyruvate + AMP + phosphate + 2 H(+) [RHEA:11364]
Member: triose-phosphate isomerase (EC 5.3.1.1). Genes: tpiA (X802_05030, A0A0X1KK03)
  D-glyceraldehyde 3-phosphate = dihydroxyacetone phosphate [RHEA:18585]
